Organism: Mus musculus (translated from human by orthology)

Regulation collected from pathway and interaction resources:
- Hif1a (Hypoxia-inducible factor 1-alpha) regulates transcription of [this gene product] [HTRIdb; PMID 19828020]

Target: Zmynd15
Identifier: Q8C0R7
Protein name: Zinc finger MYND domain-containing protein 15